L-serine biosynthesis in Natrarchaeobius oligotrophus

Class: Amino-acid biosynthesis. Proteins placed by automatic annotation (unreviewed entries).

Sub-pathway: L-serine from 3-phospho-D-glycerate
Step 1 of 3: phosphoglycerate dehydrogenase (EC 1.1.1.95). Genes: EA472_21010 (A0A3N6MGX0)
  (2R)-3-phosphoglycerate + NAD(+) = 3-phosphooxypyruvate + NADH + H(+) [RHEA:12641]

Not placed at a step:
Other members. Genes: serB (EA472_06895, A0A3N6MBG8)
